Organism: Chlamydomonas reinhardtii
Source: MapMan bin assignment (MapMan 3, JGI v5.5)

Release (1):
CHLRE_09g388615v5

Initiation (1):
CHLRE_02g078100v5

MapMan bin: protein > synthesis > misc;protein > synthesis
Parent bin: protein > synthesis > misc;protein
Child terms with annotated genes: protein > synthesis > misc;protein > synthesis > release (1); protein > synthesis > misc;protein > synthesis > initiation (1)
